Foxc2
Organism: Mus musculus (translated from human by orthology)
Identifier: Q61850
Protein name: Forkhead box protein C2

Regulation collected from pathway and interaction resources:
- Mapk14 (Mitogen-activated protein kinase 14) acts on Foxc2 [PhosphoSite; PMID 23878394, 26804168, 27292262]
- Cdk5 (Cyclin-dependent kinase 5) activates Foxc2 [SIGNOR; PMID 26327394]
- Kmt2a (Histone-lysine N-methyltransferase 2A) activates Foxc2 [SPIKE; PMID 16199523]
- Signalling regulators without a cited paper, each activates Foxc2: Bmp2 [Wang]
- Gli2 (Transcription activator GLI2) represses transcription of Foxc2 [GEREDB, TRRUST, DoRothEA confidence D; PMID 19360354, 19782461]
- Brca1 (Breast cancer type 1 susceptibility protein homolog) represses transcription of Foxc2 [SIGNOR, TRRUST; PMID 22120723]
- E2f4 (Transcription factor E2F4) regulates transcription of Foxc2 [HTRIdb; PMID 17531812]
- Gata3 (Trans-acting T-cell-specific transcription factor GATA-3) represses transcription of Foxc2 [SIGNOR, TRRUST, DoRothEA confidence D; PMID 22120723]
- Transcription factors without a cited paper, each regulates transcription of Foxc2: Kmt2a [TFe, DoRothEA confidence A]
- Phosphorylation at Ser124 by Csnk2a1 [PhosphoSite]